MapMan bin: Nutrient uptake > metal homeostasis > iron > long-distance iron transport > ferric-citrate complex transporter (FRD)
Species: Magnolia biondii
Database: MapMan bin assignment (PLAZA 5.0)
Identifier: 25.4.2.5.1
Parent bin: Nutrient uptake > metal homeostasis > iron > long-distance iron transport

Genes assigned to this bin (4):
MBI01_g18882_MAGBIO, MBI02_g37284_MAGBIO, MBI15_g16008_MAGBIO, MBI08_g15761_MAGBIO
